Riboflavin biosynthesis in Natrialba aegyptia DSM 13077

Class: Cofactor biosynthesis. Proteins placed by automatic annotation (unreviewed entries).

Sub-pathway: 2-hydroxy-3-oxobutyl phosphate from D-ribulose 5-phosphate
Step 1 of 1: 3,4-dihydroxy-2-butanone-4-phosphate synthase (EC 4.1.99.12). Genes: C480_13571 (M0B1Z4)
  D-ribulose 5-phosphate = (2S)-2-hydroxy-3-oxobutyl phosphate + formate + H(+) [RHEA:18457]

Sub-pathway: riboflavin from 2-hydroxy-3-oxobutyl phosphate and 5-amino-6-(D-ribitylamino)uracil
Step 1 of 2: 6,7-dimethyl-8-ribityllumazine synthase (EC 2.5.1.78). Genes: ribH (C480_02263, M0BEC6)
  (2S)-2-hydroxy-3-oxobutyl phosphate + 5-amino-6-(D-ribitylamino)uracil = 6,7-dimethyl-8-(1-D-ribityl)lumazine + phosphate + 2 H2O + H(+) [RHEA:26152]

Not placed at a step:
Member: 2,5-diamino-6-(ribosylamino)-4(3H)-pyrimidinone 5'-phosphate reductase (EC 1.1.1.302). Genes: C480_03109 (M0BDS3)
  2,5-diamino-6-(1-D-ribitylamino)pyrimidin-4(3H)-one 5'-phosphate + NAD(+) = 2,5-diamino-6-(1-D-ribosylamino)pyrimidin-4(3H)-one 5'-phosphate + NADH + H(+) [RHEA:27274]
  2,5-diamino-6-(1-D-ribitylamino)pyrimidin-4(3H)-one 5'-phosphate + NADP(+) = 2,5-diamino-6-(1-D-ribosylamino)pyrimidin-4(3H)-one 5'-phosphate + NADPH + H(+) [RHEA:27278]
